# RNA processing > pre-RNA splicing > spliceosome-associated non-snRNP MOS4-associated complex (MAC) > core components > component PRL1/MAC2

Organism: Solanum lycopersicum
Source: MapMan bin assignment (MapMan store resource 539)

Genes assigned to this bin (1):
- Solyc01g094480

Identifier: 16.1.3.1.3
Parent bin: RNA processing > pre-RNA splicing > spliceosome-associated non-snRNP MOS4-associated complex (MAC) > core components
